One subsystem of AGORA2 Faecalibacterium cf prausnitzii KLE1255, a genome-scale metabolic model of Faecalibacterium cf prausnitzii KLE1255, version 2.01: 4 reactions and 5 genes.

- H+ + Oxaloacetate → CO2 + Pyruvate in the cytosol. Oxaloacetate Decarboxylase (EC 1.1.1.38, 1.1.1.40, 4.1.1.-, 4.1.1.3), encoded by 748224.3.peg.1083 or 748224.3.peg.653 or 748224.3.peg.816.
- ATP + D-glycerate → 3-Phospho-D-glycerate + ADP + H+ in the cytosol. ATP:(R)-Glycerate 3-Phosphotransferase Ec:2.7.1.31, encoded by 748224.3.peg.106.
- Isocitrate + NADP+ ⇌ oxalatosuccinate(3-) + H+ + NADPH in the cytosol. Isocitrate:NADP+ Oxidoreductase (Decarboxylating) Ec:1.1.1.42, encoded by 748224.3.peg.157.
- oxalatosuccinate(3-) + H+ → 2-Oxoglutarate + CO2 in the cytosol. Oxalosuccinate:NADP+ Oxidoreductase (Decarboxylating) Ec:1.1.1.42, encoded by 748224.3.peg.157.

Subsystem: Unassigned